Organism: Panacibacter ginsenosidivorans. Proteins placed by automatic annotation (unreviewed entries).

Sub-pathway: dinitrogen from nitrate
Step 2 of 4: nitrite reductase (NO-forming) (EC 1.7.2.1). Genes: FRZ67_18485 (A0A5B8VD08)
  nitric oxide + Fe(III)-[cytochrome c] + H2O = Fe(II)-[cytochrome c] + nitrite + 2 H(+) [RHEA:15233]

Pathway: nitrate reduction (denitrification) (nitrogen metabolism) in Panacibacter ginsenosidivorans.
